EMBL GEMs Rummeliibacillus stabekisii PP9: Transport, Outer Membrane
Organism: Rummeliibacillus stabekisii PP9
15 reactions and 1 gene.
The model file names no subsystems; reactions are grouped by the subsystem or pathway that their identifiers have in BiGG, VMH, KEGG or MetaCyc, so a group may be only a fragment of its pathway.

reaction | equation | compartment | EC | gene rule | PMID
3-methylbutanoic acid transport via diffusion (extracellular to periplasm) | 3-Methylbutanoic acid [extracellular space] <=> 3-Methylbutanoic acid [periplasm] | several | - | WP_066789752.1 | -
4-hydroxybenzaldehyde transport via diffusion (extracellular to periplasm) | 4-Hydroxybenzaldehyde [extracellular space] <=> 4-Hydroxybenzaldehyde [periplasm] | several | - | WP_066789752.1 | -
Benzoate transport via diffusion (extracellular to periplasm) | Benzoate [extracellular space] <=> Benzoate [periplasm] | several | - | WP_066789752.1 | -
Fatty acid (dodecanoate) transport via facilitated irreversible diffusion (extracellular to periplasm) | Dodecanoate (n-C12:0) [extracellular space] => Dodecanoate (n-C12:0) [periplasm] | several | - | - | -
Guanine transport via diffusion (extracellular to periplasm) | Guanine [extracellular space] <=> Guanine [periplasm] | several | - | WP_066789752.1 | -
Hexadecanoate transport via facilitated irreversible diffusion (extracellular to periplasm) | Hexadecanoate (n-C16:0) [extracellular space] => Hexadecanoate (n-C16:0) [periplasm] | several | - | - | -
Hexadecenoate transport via facilitated irreversible diffusion (extracellular to periplasm) | Hexadecenoate (n-C16:1) [extracellular space] => Hexadecenoate (n-C16:1) [periplasm] | several | - | - | -
4-hydroxyphenylacetate transport via diffusion (extracellular to periplasm) | 4-Hydroxyphenylacetate [extracellular space] <=> 4-Hydroxyphenylacetate [periplasm] | several | - | - | -
Isobutyrate transport via diffusion (extracellular to periplasm) | Isobutyrate [extracellular space] <=> Isobutyrate [periplasm] | several | - | WP_066789752.1 | -
Octadecanoate transport via facilitated irreversible diffusion (extracellular to periplasm) | Octadecanoate (n-C18:0) [extracellular space] => Octadecanoate (n-C18:0) [periplasm] | several | - | - | -
Protoheme transport irreversible out via diffusion (periplasm to extracellular) | Protoheme [periplasm] => Protoheme [extracellular space] | several | - | - | -
Toluene  outer membrane porin transport | Toluene [extracellular space] <=> Toluene [periplasm] | several | - | WP_066789752.1 | -
Tetradecanoate transport via facilitated irreversible diffusion (extracellular to periplasm) | Tetradecanoate (n-C14:0) [extracellular space] => Tetradecanoate (n-C14:0) [periplasm] | several | - | - | -
Tetradecenoate transport via facilitated irreversible diffusion (extracellular to periplasm) | Tetradecenoate (n-C14:1) [extracellular space] => Tetradecenoate (n-C14:1) [periplasm] | several | - | - | -
Uridine transport via diffusion (extracellular to periplasm) | Uridine [extracellular space] <=> Uridine [periplasm] | several | - | - | -